L-arginine biosynthesis in Cytobacillus praedii

Class: Amino-acid biosynthesis. Proteins placed by automatic annotation (unreviewed entries).

Sub-pathway: N(2)-acetyl-L-ornithine from L-glutamate
Step 1 of 4: amino-acid N-acetyltransferase (EC 2.3.1.1); glutamate N-acetyltransferase (EC 2.3.1.35). Genes: argJ (E0Y62_10100, A0A4V2NUH3)
  L-glutamate + acetyl-CoA = N-acetyl-L-glutamate + CoA + H(+) [RHEA:24292]
  N(2)-acetyl-L-ornithine + L-glutamate = N-acetyl-L-glutamate + L-ornithine [RHEA:15349]
Step 2 of 4: acetylglutamate kinase (EC 2.7.2.8). Genes: argB (E0Y62_10095, A0A4R1B1T9)
  N-acetyl-L-glutamate + ATP = N-acetyl-L-glutamyl 5-phosphate + ADP [RHEA:14629]
Step 3 of 4: N-acetyl-gamma-glutamyl-phosphate reductase (EC 1.2.1.38). Genes: argC (E0Y62_10105, A0A4R1B048)
  N-acetyl-L-glutamate 5-semialdehyde + phosphate + NADP(+) = N-acetyl-L-glutamyl 5-phosphate + NADPH + H(+) [RHEA:21588]
Step 4 of 4: acetylornithine transaminase (EC 2.6.1.11). Genes: argD (E0Y62_10090, A0A4R1AVT3)
  N(2)-acetyl-L-ornithine + 2-oxoglutarate = N-acetyl-L-glutamate 5-semialdehyde + L-glutamate [RHEA:18049]

Sub-pathway: carbamoyl phosphate from bicarbonate
Step 1 of 1: carbamoyl-phosphate synthase (glutamine-hydrolyzing) (EC 6.3.5.5). Genes: carA (E0Y62_10085, A0A4R1B2R2), carA (E0Y62_02105, A0A4V2NUV3)
  hydrogencarbonate + L-glutamine + 2 ATP + H2O = carbamoyl phosphate + L-glutamate + 2 ADP + phosphate + 2 H(+) [RHEA:18633]
  L-glutamine + H2O = L-glutamate + NH4(+) [RHEA:15889]
Step 1 of 1: carbamoyl-phosphate synthase (glutamine-hydrolyzing) (EC 6.3.5.5); carbamoyl-phosphate synthase (ammonia) (EC 6.3.4.16). Genes: carB (E0Y62_10080, A0A4R1AVM9), carB (E0Y62_02100, A0A4R1B5L2)
  hydrogencarbonate + L-glutamine + 2 ATP + H2O = carbamoyl phosphate + L-glutamate + 2 ADP + phosphate + 2 H(+) [RHEA:18633]
  hydrogencarbonate + NH4(+) + 2 ATP = carbamoyl phosphate + 2 ADP + phosphate + 2 H(+) [RHEA:18029]

Sub-pathway: L-arginine from L-ornithine and carbamoyl phosphate
Step 2 of 3: argininosuccinate synthase (EC 6.3.4.5). Genes: argG (E0Y62_09445, A0A4R1B1G1)
  L-citrulline + L-aspartate + ATP = 2-(N(omega)-L-arginino)succinate + AMP + diphosphate + H(+) [RHEA:10932]
Step 3 of 3: argininosuccinate lyase (EC 4.3.2.1). Genes: argH (E0Y62_09450, A0A4R1B3S4), argH (E0Y62_00510, A0A4R1B7C2)
  2-(N(omega)-L-arginino)succinate = fumarate + L-arginine [RHEA:24020]

Not placed at a step:
Other members. Genes: argR (E0Y62_15255, A0A4R1AUD5)
